(R)-pantothenate biosynthesis in Pseudomonas mangrovi

Class: Cofactor biosynthesis. Proteins placed by automatic annotation (unreviewed entries).

Sub-pathway: (R)-pantoate from 3-methyl-2-oxobutanoate
Step 1 of 2: 3-methyl-2-oxobutanoate hydroxymethyltransferase (EC 2.1.2.11). Genes: panB (DBO85_11180, A0A2T5P855)
  (6R)-5,10-methylene-5,6,7,8-tetrahydrofolate + 3-methyl-2-oxobutanoate + H2O = 2-dehydropantoate + (6S)-5,6,7,8-tetrahydrofolate [RHEA:11824]
Step 2 of 2: 2-dehydropantoate 2-reductase (EC 1.1.1.169). Genes: DBO85_15135 (A0A2T5P7G4), DBO85_00890 (A0A2T5PES1)
  (R)-pantoate + NADP(+) = 2-dehydropantoate + NADPH + H(+) [RHEA:16233]

Sub-pathway: beta-alanine from L-aspartate
Step 1 of 1: aspartate 1-decarboxylase (EC 4.1.1.11). Genes: panD (DBO85_11190, A0A2T5P854)
  L-aspartate + H(+) = beta-alanine + CO2 [RHEA:19497]

Sub-pathway: (R)-pantothenate from (R)-pantoate and beta-alanine
Step 1 of 1: pantoate--beta-alanine ligase (AMP-forming) (EC 6.3.2.1). Genes: panC (DBO85_11185, A0A2T5P850)
  (R)-pantoate + beta-alanine + ATP = (R)-pantothenate + AMP + diphosphate + H(+) [RHEA:10912]
